NAD(+) biosynthesis in Chitinilyticum piscinae

Class: Cofactor biosynthesis. Proteins placed by automatic annotation (unreviewed entries).

Sub-pathway: iminoaspartate from L-aspartate (oxidase route)
Step 1 of 1: L-aspartate oxidase (EC 1.4.3.16). Genes: nadB (INR99_10705, A0A8J7K1X3)
  L-aspartate + O2 = iminosuccinate + H2O2 [RHEA:25876]

Sub-pathway: nicotinate D-ribonucleotide from nicotinate
Step 1 of 1: nicotinate phosphoribosyltransferase (EC 6.3.4.21). Genes: pncB (INR99_02970, A0A8J7FZ13)
  5-phospho-alpha-D-ribose 1-diphosphate + nicotinate + ATP + H2O = nicotinate beta-D-ribonucleotide + ADP + phosphate + diphosphate [RHEA:36163]

Sub-pathway: nicotinate D-ribonucleotide from quinolinate
Step 1 of 1: nicotinate-nucleotide diphosphorylase (carboxylating) (EC 2.4.2.19). Genes: INR99_00020 (A0A8J7K993)
  nicotinate beta-D-ribonucleotide + CO2 + diphosphate = quinolinate + 5-phospho-alpha-D-ribose 1-diphosphate + 2 H(+) [RHEA:12733]

Sub-pathway: deamido-NAD(+) from nicotinate D-ribonucleotide
Step 1 of 1: nicotinate-nucleotide adenylyltransferase (EC 2.7.7.18). Genes: nadD (INR99_07510, A0A8J7FK92)
  nicotinate beta-D-ribonucleotide + ATP + H(+) = deamido-NAD(+) + diphosphate [RHEA:22860]

Sub-pathway: NAD(+) from deamido-NAD(+) (L-Gln route)
Step 1 of 1: NAD(+) synthase (glutamine-hydrolyzing) (EC 6.3.5.1). Genes: nadE (INR99_06115, A0A8J7FGV2)
  deamido-NAD(+) + L-glutamine + ATP + H2O = L-glutamate + AMP + diphosphate + NAD(+) + H(+) [RHEA:24384]

Not placed at a step:
Other members. Genes: nadA (INR99_13790, A0A8J7K8Z1)
